Type II secretion/Type IV pili in Methylogaea oryzae E10

Genome GCF_019669985.1 (Gammaproteobacteria); 19 of 27 orthologous groups present.

- FimT, Type IV pilus assembly protein FimT or FimU (COG4970): K5607_RS00385 (WP_082411726.1, 154 aa), K5607_RS00535 (WP_221048857.1, 162 aa), K5607_RS12200 (WP_054773039.1, 185 aa)
- GspD, Type II/type III secretion systems/type IV pilus secretin GspD/PulD/PilQ/YscC/InvG/EscC/HrcC,GspD/ SctC family (COG1450): K5607_RS05635 (WP_156302382.1, 280 aa)
- GspE, Type II secretion system/type IV pilus assembly ATPase GspE/PulE/PilB (COG2804): K5607_RS14635 (WP_082411354.1, 760 aa), K5607_RS14680 (WP_221047454.1, 607 aa)
- GspF, Type II secretion system/type IV pilus membrane platform protein GspF/PulF/PilC (COG1459): K5607_RS14305 (WP_221047411.1, 404 aa)
- GspL, Type II secretion system/type IV pilus alignment protein GspL/PulL/PilM (COG4972): K5607_RS16730 (WP_221047687.1, 353 aa)
- GspM, Type II secretion system/type IV pilus alignment protein GspM/PulM/PilN (COG3166): K5607_RS16725 (WP_054773008.1, 188 aa)
- GspO, Type II secretion system/type IV prepilin peptidase GspO/PulO/PilD (COG1989): K5607_RS14310 (WP_054772612.1, 287 aa)
- ComE, Type II secretion system/DNA uptake membrane channel ComE/HofQ (COG4796): K5607_RS16710 (WP_221047684.1, 725 aa)
- PulJ, Type II secretion system protein PulJ/XcpW (COG4795): K5607_RS00530 (WP_054772891.1, 239 aa)
- PilO, Type II secretion system/type IV pilus alignment protein PilO (COG3167): K5607_RS16720 (WP_221047686.1, 241 aa)
- FimV, Type IV pilus assembly protein FimV (COG3170): K5607_RS08370 (WP_221048791.1, 361 aa), K5607_RS09975 (WP_221046931.1, 1116 aa)
- PilA, Type IV pilus major pilin PilA (COG4969): K5607_RS18225 (WP_054772645.1, 134 aa)
- PilE, Type IV pilus minor pilin/pseudopilin PilE (COG4968): K5607_RS00380 (WP_082411727.1, 140 aa), K5607_RS12175 (WP_221047160.1, 145 aa)
- PilF, Type IV pilus assembly pilotin PilF, contains TPR repeats (COG3063): K5607_RS01305 (WP_054774469.1, 226 aa), K5607_RS05460 (WP_221048437.1, 538 aa), K5607_RS11250 (WP_221047051.1, 1903 aa), K5607_RS13075 (WP_054773498.1, 248 aa)
- PilT, Type IV pilus retraction ATPase PilT/PilU (COG2805): K5607_RS00155 (WP_054774927.1, 345 aa)
- PilV, Type IV pilus minor pilin/pseudopilin PilV (COG4967): K5607_RS00520 (WP_221047887.1, 821 aa), K5607_RS12195 (WP_054773040.1, 136 aa)
- PilW, Type IV pilus minor pilin/pseudopilin PilW (COG4966): K5607_RS12190 (WP_221047162.1, 333 aa)
- PilX, Type IV pilus assembly protein PilX (COG4726): K5607_RS00525 (WP_221047888.1, 442 aa), K5607_RS12185 (WP_054773042.1, 172 aa)
- PilY1, Type IV pilus tip-associated adhesin PilY1 (COG3419): K5607_RS12180 (WP_221047161.1, 1332 aa)
Not found in this genome: EpsS (COG6003), GspC (COG3031), GspN (COG6001), GspO (COG2165), GspS (COG6002), PilJ (COG6004), PilX2 (COG6006), PilY2 (COG6005)
